Gluconeogenesis in Tateyamaria omphalii

Class: Carbohydrate biosynthesis. Proteins placed by automatic annotation (unreviewed entries).

Member: glucose-6-phosphate isomerase (EC 5.3.1.9). Genes: pgi (BWR18_07565, A0A1P8MU33)
  alpha-D-glucose 6-phosphate = beta-D-fructose 6-phosphate [RHEA:11816]
Member: triose-phosphate isomerase (EC 5.3.1.1). Genes: tpiA (BWR18_05615, A0A1P8MT48)
  D-glyceraldehyde 3-phosphate = dihydroxyacetone phosphate [RHEA:18585]
Member: phosphoenolpyruvate carboxykinase (ATP) (EC 4.1.1.49). Genes: pckA (BWR18_13565, A0A1P8MWZ7)
  oxaloacetate + ATP = phosphoenolpyruvate + ADP + CO2 [RHEA:18617]
Member: pyruvate carboxylase (EC 6.4.1.1). Genes: BWR18_09320 (A0A1P8MUZ9)
  hydrogencarbonate + pyruvate + ATP = oxaloacetate + ADP + phosphate + H(+) [RHEA:20844]
